EMBL GEMs Pseudarthrobacter phenanthrenivorans Sphe3: Xylan Metabolism
Organism: Pseudarthrobacter phenanthrenivorans Sphe3
6 reactions and 3 genes.
The model file names no subsystems; reactions are grouped by the subsystem or pathway that their identifiers have in BiGG, VMH, KEGG or MetaCyc, so a group may be only a fragment of its pathway.

- H2O + Xylan (4 backbone units, 1 glcur side chain) <=> D-Glucuronate + Xylotetraose in the cytosol. Alpha-glucuronidase, de-branching xylan, no gene assigned.
- 3 H2O + Xylotetraose <=> 4 D-Xylose in the cytosol. Exo-xylosidase, encoded by WP_013602023.1 or WP_013602673.1.
- 2 H2O + Xylotriose <=> 3 D-Xylose in the cytosol. Exo-xylosidase, encoded by WP_013602023.1 or WP_013602673.1.
- H2O + Xylobiose <=> 2 D-Xylose in the cytosol. Exo-xylosidase, encoded by WP_013602023.1 or WP_013602673.1.
- H2O + Xylan (12 backbone units, 3 glcur side chain) => Xylan (4 backbone units, 1 glcur side chain) + Xylan (8 backbone units, 2 glcur side chain) in the extracellular space. Xylanase (endo-acting) (extracellular), encoded by WP_013602669.1.
- H2O + Xylan (8 backbone units, 2 glcur side chain) => 2 Xylan (4 backbone units, 1 glcur side chain) in the extracellular space. Xylanase (endo-acting) (extracellular), encoded by WP_013602669.1.